MapMan bin: Carbohydrate metabolism > nucleotide sugar biosynthesis > UDP-L-arabinose biosynthesis > salvage biosynthesis > L-arabinose kinase
Species: Oropetium thomaeum
Database: MapMan bin assignment (PLAZA 5.0)
Identifier: 3.13.7.2.1
Parent bin: Carbohydrate metabolism > nucleotide sugar biosynthesis > UDP-L-arabinose biosynthesis > salvage biosynthesis

Genes assigned to this bin (2):
- Ot_Chr2_g16298
- Ot_Chr1_g14336
